MapMan bin: Cell cycle organisation > DNA replication > elongation > single-stranded-DNA binding RPA complex > component RPA1
Species: Ceratophyllum demersum
Database: MapMan bin assignment (PLAZA 5.0)
Identifier: 13.2.3.5.1
Parent bin: Cell cycle organisation > DNA replication > elongation > single-stranded-DNA binding RPA complex

Genes assigned to this bin (4):
- CDE06G1892
- CDE01G0675
- CDE11G0897
- CDE12G0883
